Pathway: Carbon fixation pathways in prokaryotes - Schaalia meyeri
KEGG pathway amy00720
Organism: Schaalia meyeri (Prokaryotes > Bacteria > Actinomycetota > Schaalia)
Projected from a reference pathway through KEGG orthologs, so not all of it need apply to this organism.
Class: Metabolism > Energy metabolism

Carbon fixation is an important pathway for autotrophs living in various environments. Plants and cyanobacteria fix CO2 as organic compounds using solar energy mainly by the reductive pentose phosphate cycle (also called Calvin cycle, Calvin-Benson cycle, or Calvin-Benson-Bassham cycle). There are, at least, five additional carbon fixation pathways known to exist in autotrophic bacteria and archaea, which differ in reducing compounds, energy source, and oxygen sensitivity of enzymes. (i) The reductive citric acid cycle (Arnon-Buchanan cycle) is found in microaerophiles and anaerobes, such as green sulfur bacteria. In one complete turn of this cycle, four molecules of CO2 are fixed by the enzymes that are sensitive to oxygen, resulting in the production of one molecule of oxaloacetate, which is itself an intermediate of the cycle. (ii) The reductive acetyl-CoA pathway (Wood-Ljungdahl pathway) is found in strictly anaerobic bacteria and archaea (Proteobacteria, Planctomycetes, Spirochaetes, and Euryarchaeota), some of which are methane-forming. A bifunctional enzyme, carbon monoxide dehydrogenase/acetyl-CoA synthase, catalyzes the reactions from CO2 to CO and from CO2 to a methyl group, and then to generate acetyl-CoA. (iii) The 3-hydroxypropionate bicycle is found in some green non-sulphur bacteria of the family Chloroflexaceae. In one complete turn of this bicycle, three molecules of bicarbonate are converted into one molecule of pyruvate. In addition, this bicycle provides the secondary benefit of useful intermediates for biosynthesis: acetyl-CoA, glyoxylate, and succinyl-CoA. (iv) The hydroxypropionate-hydroxybutyrate cycle is found in aerobic Crenarchaeota, Acidianus, Metallosphaera, and Sulfolobales. Some of the intermediates and the carboxylation reactions are the same as in the 3-hydroxypropionate bicycle. One complete turn of this cycle generates two molecules of acetyl-CoA, one of which is reutilized in the the cycle and the other is removed for cell material biosynthesis. (v) The dicarboxylate-hydroxybutyrate cycle was named after its intermediates: succinate (a kind of dicarboxylate) and hydroxybutyrate. This cycle has been found only in Ignicoccus hospitals, a strictly anaerobic hyperthermophilic archaea. Recent genome study suggests that this cycle may exist in Desulfurococcales (to which Ignicoccus belongs) and Thermoproteales (a taxon close to the origin of archaea). The first half of the cycle, from acetyl-CoA to succinate-CoA, corresponds to the reductive citric acid cycle and the latter half of the cycle, from succinate-CoA to two molecules of acetyl-CoA, corresponds to the hydroxypropionate-hydroxybutyrate cycle.

Phosphate acetyltransferase-acetate kinase pathway, acetyl-CoA => acetate (module M00579, complete in this genome):
1. Acetyl-CoA <=> Acetyl phosphate. Acetyl-CoA + Orthophosphate <=> CoA + Acetyl phosphate (R00230, EC 2.3.1.8). Catalysed by phosphate acetyltransferase: ADJ76_00800.
2. Acetyl phosphate <=> Acetate. ATP + Acetate <=> ADP + Acetyl phosphate (R00315, EC 2.7.2.1). Catalysed by acetate kinase: ADJ76_00795.

Further reactions:
  Succinate <=> Fumarate. Quinone + Succinate <=> Hydroquinone + Fumarate (R02164, EC 1.3.5.1). Catalysed by succinate dehydrogenase flavoprotein subunit: sdhA (ADJ76_00585); succinate dehydrogenase iron-sulfur subunit: ADJ76_00590; succinate dehydrogenase cytochrome b subunit: ADJ76_00580.
  Fumarate <=> (S)-Malate. (S)-Malate <=> Fumarate + H2O (R01082, EC 4.2.1.2). Catalysed by fumarate hydratase, class II: fumC (ADJ76_01730).
  Pyruvate => Phosphoenolpyruvate. ATP + Pyruvate + Orthophosphate <=> AMP + Phosphoenolpyruvate + Diphosphate (R00206, EC 2.7.9.1). Catalysed by pyruvate, orthophosphate dikinase: ADJ76_06575.
  Oxaloacetate => (S)-Malate. (S)-Malate + NAD+ <=> Oxaloacetate + NADH + H+ (R00342, EC 1.1.1.37). Catalysed by malate dehydrogenase: ADJ76_00935.
  Succinate => Succinyl-CoA. ATP + Succinate + CoA <=> ADP + Orthophosphate + Succinyl-CoA (R00405, EC 6.2.1.5). Catalysed by succinyl-CoA synthetase alpha subunit: ADJ76_05760; succinyl-CoA synthetase beta subunit: ADJ76_05765.
  10-Formyltetrahydrofolate => 5,10-Methenyltetrahydrofolate. 5,10-Methenyltetrahydrofolate + H2O <=> 10-Formyltetrahydrofolate + H+ (R01655, EC 3.5.4.9). Catalysed by methylenetetrahydrofolate dehydrogenase (NADP+) / methenyltetrahydrofolate cyclohydrolase: ADJ76_01010.
  5,10-Methenyltetrahydrofolate => 5,10-Methylenetetrahydrofolate. 5,10-Methylenetetrahydrofolate + NADP+ <=> 5,10-Methenyltetrahydrofolate + NADPH (R01220, EC 1.5.1.5). Catalysed by methylenetetrahydrofolate dehydrogenase (NADP+) / methenyltetrahydrofolate cyclohydrolase: ADJ76_01010.

Modules complete in this genome:
  Phosphate acetyltransferase-acetate kinase pathway, acetyl-CoA => acetate (M00579)
